MapMan bin: Protein modification > phosphorylation > TKL protein kinase superfamily > protein kinase (LRR-XII)
Species: Capsicum annuum
Database: MapMan bin assignment (PLAZA 5.0)
Identifier: 18.4.1.12
Parent bin: Protein modification > phosphorylation > TKL protein kinase superfamily

Genes assigned to this bin (106):
CAN.G411.84 CAN.G404.46 CAN.G619.31 CAN.G1631.4 CAN.G866.14 CAN.G638.4 CAN.G1286.27 CAN.G647.13 CAN.G1909.16 CAN.G783.17 CAN.G801.37 CAN.G264.8 CAN.G1195.4 CAN.G538.8 CAN.G1537.4 CAN.G2870.1 CAN.G257.8 CAN.G160.36 CAN.G866.10 CAN.G189.39 CAN.G730.39 CAN.G787.14 CAN.G189.68 CAN.G787.16 CAN.G1212.3
CAN.G824.12 CAN.G1212.15 CAN.G1909.11 CAN.G1505.8 CAN.G787.7 CAN.G274.10 CAN.G525.61 CAN.G904.25 CAN.G149.47 CAN.G525.63 CAN.G638.13 CAN.G101.32 CAN.G1537.12 CAN.G404.19 CAN.G525.48 CAN.G411.79 CAN.G1297.8 CAN.G1909.13 CAN.G787.4 CAN.G525.47 CAN.G1212.1 CAN.G787.6 CAN.G404.31 CAN.G517.2 CAN.G1631.1
CAN.G189.37 CAN.G584.12 CAN.G1642.9 CAN.G404.23 CAN.G1076.2 CAN.G783.16 CAN.G394.122 CAN.G783.27 CAN.G363.24 CAN.G189.69 CAN.G866.1 CAN.G354.7 CAN.G404.16 CAN.G189.25 CAN.G1446.5 CAN.G257.10 CAN.G638.10 CAN.G1291.1 CAN.G194.16 CAN.G411.81 CAN.G1372.17 CAN.G800.3 CAN.G1505.6 CAN.G843.22 CAN.G619.33
CAN.G404.22 CAN.G660.19 CAN.G193.27 CAN.G411.85 CAN.G189.45 CAN.G1286.10 CAN.G904.39 CAN.G149.39 CAN.G186.54 CAN.G1943.1 CAN.G801.25 CAN.G866.22 CAN.G143.65 CAN.G1286.14 CAN.G189.7 CAN.G1909.10 CAN.G1321.3 CAN.G866.20 CAN.G354.5 CAN.G411.82 CAN.G647.6 CAN.G1380.2 CAN.G866.9 CAN.G1286.13 CAN.G1286.30
CAN.G875.6 CAN.G1610.4 CAN.G866.6 CAN.G149.40 CAN.G354.60 CAN.G1321.1
